Organism: Glycine max
Source: MapMan bin assignment (MapMan store resource 533)

Genes assigned to this bin (2):
- LOC100305711 (putative disulfide-isomerase LQY1)
- LOC100815666 (protein disulfide-isomerase LQY1, chloroplastic)

MapMan bin: Photosynthesis > photophosphorylation > photosystem II > repair and reassembly cycle > assembly factor (LQY1)
Identifier: 1.1.1.4.9
Parent bin: Photosynthesis > photophosphorylation > photosystem II > repair and reassembly cycle
